Organism: Cucumis sativus L.
Source: MapMan bin assignment (PLAZA 5.0)

Genes assigned to this bin (1):
- CsaV3_1G030840

MapMan bin: Photosynthesis > photophosphorylation > photosystem I > assembly and maintenance > assembly factor (HCF101)
Identifier: 1.1.4.3.1
Parent bin: Photosynthesis > photophosphorylation > photosystem I > assembly and maintenance
